# C5-Branched dibasic acid metabolism - Actinomadura welshii
KEGG pathway aws00660
Organism: Actinomadura welshii (Prokaryotes > Bacteria > Actinomycetota > Actinomadura)
Genes are placed on KEGG's reference pathway by orthology. The organism may not use every step.
Class: Metabolism > Carbohydrate metabolism

[Isoleucine biosynthesis, pyruvate => 2-oxobutanoate (module M00535, partly present)]
Step 1: Pyruvate => (R)-2-Methylmalate. Reaction R07399. No gene is listed for this step.
Step 2: (R)-2-Methylmalate <=> 2-Methylmaleate. (R)-2-Methylmalate <=> 2-Methylmaleate + H2O (R03896, EC 4.2.1.35). Catalysed by 3-isopropylmalate/(R)-2-methylmalate dehydratase large subunit: leuC (ACN3XK_44855), leuC (ACN3XK_45750); 3-isopropylmalate/(R)-2-methylmalate dehydratase small subunit: leuD (ACN3XK_44850), leuD (ACN3XK_45745).
Step 3: 2-Methylmaleate <=> D-erythro-3-Methylmalate. 2-Methylmaleate + H2O <=> D-erythro-3-Methylmalate (R03898, EC 4.2.1.35). Catalysed by 3-isopropylmalate/(R)-2-methylmalate dehydratase large subunit: leuC; 3-isopropylmalate/(R)-2-methylmalate dehydratase small subunit: leuD.
Step 4: D-erythro-3-Methylmalate <=> 2-Oxobutanoate. 2-Oxobutanoate + CO2 + NADH + H+ <=> D-erythro-3-Methylmalate + NAD+ (R00994, EC 1.1.1.85). Catalysed by 3-isopropylmalate dehydrogenase: ACN3XK_45060, ACN3XK_46025.

[Further reactions]
  Pyruvate => Parapyruvate. Parapyruvate <=> 2 Pyruvate (R00008, EC 4.1.3.17). Catalysed by 4-hydroxy-4-methyl-2-oxoglutarate aldolase: ACN3XK_47020, ACN3XK_47770.
  Pyruvate => (S)-2-Acetolactate. (S)-2-Acetolactate + CO2 <=> 2 Pyruvate (R00226, EC 2.2.1.6). Catalysed by acetolactate synthase I/II/III large subunit: ACN3XK_16065, ACN3XK_16625, ACN3XK_45095, ACN3XK_46060, ACN3XK_58120; acetolactate synthase I/III small subunit: ilvN (ACN3XK_45090), ilvN (ACN3XK_46055).
  Itaconate <=> Itaconyl-CoA. ATP + Itaconate + CoA <=> ADP + Orthophosphate + Itaconyl-CoA (R02404, EC 6.2.1.5). Catalysed by succinyl-CoA synthetase alpha subunit: sucD (ACN3XK_56325), sucD (ACN3XK_56890); succinyl-CoA synthetase beta subunit: sucC (ACN3XK_56330), sucC (ACN3XK_56895).
  Itaconyl-CoA <=> Itaconate. Succinyl-CoA + Itaconate <=> Succinate + Itaconyl-CoA (R02407, EC 2.8.3.-). Catalysed by itaconate CoA-transferase: ACN3XK_67910, ACN3XK_69160.
  (3S)-Citramalyl-CoA <=> Pyruvate. (3S)-Citramalyl-CoA <=> Acetyl-CoA + Pyruvate (R00237, EC 4.1.3.25). Catalysed by (S)-citramalyl-CoA lyase: ACN3XK_65480.
  (3S)-Citramalyl-CoA <=> Itaconyl-CoA. (3S)-Citramalyl-CoA <=> Itaconyl-CoA + H2O (R02491, EC 4.2.1.56). Catalysed by itaconyl-CoA hydratase: ACN3XK_00640, ACN3XK_01285, ACN3XK_65485.
  (S)-2-Methylmalate <=> (3S)-Citramalyl-CoA. Succinyl-CoA + (S)-2-Methylmalate <=> Succinate + (3S)-Citramalyl-CoA (R03154, EC 2.8.3.22). Catalysed by itaconate CoA-transferase: ACN3XK_67910, ACN3XK_69160.
